Organism: Sclerotinia sclerotiorum 1980 UF-70. Proteins placed by automatic annotation (unreviewed entries).

Other members. Genes: SS1G_04653 (A7EH61), SS1G_05107 (A7EIG4), SS1G_10675 (A7EZA8)

Pathway: L-arginine biosynthesis (amino-acid biosynthesis) in Sclerotinia sclerotiorum 1980 UF-70.
